IMP biosynthesis via salvage pathway in Rhizobium pisi

Class: Purine metabolism. Proteins placed by automatic annotation (unreviewed entries).

Sub-pathway: IMP from hypoxanthine
Step 1 of 1: hypoxanthine phosphoribosyltransferase (EC 2.4.2.8). Genes: FHS26_004987 (A0A427MB70)
  GMP + diphosphate = guanine + 5-phospho-alpha-D-ribose 1-diphosphate [RHEA:25424]
  IMP + diphosphate = hypoxanthine + 5-phospho-alpha-D-ribose 1-diphosphate [RHEA:17973]
